Regulation of Homotypic Cell-Cell Adhesion

Organism: Sus scrofa
Source: Reactome R-SSC-9759476; GO: regulation of homotypic cell-cell adhesion (GO:0034110)

Inferred computationally, by protein orthology, from the curated human pathway; names of forms and residue numbers follow that pathway's proteins.

Parent pathway: Adherens junctions interactions
Sub-pathways:
- Regulation of Expression and Function of Type I Classical Cadherins
- Regulation of Expression and Function of Type II Classical Cadherins

Evidence (PubMed): 28268172, 22555008, 29195724, 20457565, 9442870

Members (sub-pathways included) (111): A0A286ZS34, A0A8W4FCQ5, ADAM19, ADAM33, ADRM1, AMOT, ANGPTL4, ARHGAP32, BANP, CANX, CBLL1, CDH11, CSNK2A1, CSNK2A2, CTBP1, CTBP2, CTNNA1, CTNNB1, CTNND1, DAD1, DDOST, DNM2, DNTTIP1, EED, EPS15, EZH2, FURIN, FYN, GANAB, H2AB2, H2AC14, H2AC18, H2AC20, H2AC6, H2AC8, H2AJ, H2AX, H2AZ2, H2BC11, H2BC12, H2BC21, H2BC26, H2BC5, H2BC8, H3-3A, H3C14, H3C4, H4C11, HDAC1, HDAC2, HOXC8, I3L5Z1, ILF3, JUP, KDM1A, KMT5A, LOC100155267, LY6G5B, MDM2, MOGS, MTBP, OSTC, PCSK6, PCSK7, PIP5K1C, POMT1, POMT2, PRKCSH, PSMA3, PSMA6, PSMA7, PSMB1, PSMB2, PSMB3, PSMB7, PSMC1, PSMC2, PSMC3, PSMC4, PSMC6, PSMD1, PSMD11, PSMD12, PSMD13, PSMD14, PSMD2, PSMD3, PSMD6, PSMD7, PSMD8, RACK1, RBBP7, RPN1, RPN2, RPS27A, SEC11A, SMARCA4, SPCS1, SPCS2, SPCS3, SRC, STT3A, SUZ12, TLE1, TMEM258, TWIST1, UBA52, UBC, VCL, ZEB1, ZMYM2